MapMan bin: Protein biosynthesis > organelle machinery > plastidial ribosome > large ribosomal subunit proteome > component psRPL36
Species: Spirodela polyrhiza
Database: MapMan bin assignment (PLAZA 5.0)
Identifier: 17.7.2.1.31
Parent bin: Protein biosynthesis > organelle machinery > plastidial ribosome > large ribosomal subunit proteome

Genes assigned to this bin (1):
- Spipo0G0159100
